# Polysaccharide Lyase family PL2_1

CAZy family.
Mechanism: b-elimination
3D Structure Status: ( α / α ) 7 barrel

Activities (name, then the residues and bonds around the reacting bond, then the reactant):
EC 4.2.2.2: pectate lyase aDGalpA 1,4 aDGalpA 1,4 aDGalpA 1,4 aDGalpA
EC 4.2.2.9: exo-unsaturated disaccharide pectate lyase [aDGalpA_UNS 1,4 aDGalpA 1,4 aDGalpA 1,4 aDGalpA
Characterized enzymes:
pectin lyase (PlA), EC 4.2.2.2 - Klebsiella sp. Y1(2011) / CGMCC 4433; GenBank ADY39305.1; UniProt G9BS16
pectate lyase (Pel153), EC 4.2.2.2 - Pectobacterium carotovorum EC153; GenBank AAA24851.1; UniProt Q47466
pectate lyase, EC 4.2.2.2 - Pectobacterium carotovorum SCRI193; GenBank CAA34432.1; UniProt P14005
pectate lyase (YE4069) (PL2A), EC 4.2.2.9 - Yersinia enterocolitica subsp. enterocolitica 8081; GenBank CAL14085.1; UniProt A1JSS8; PDB 2V8I, 2V8J, 2V8K
pectate lyase (YePL2A;CH47_3664;PelY), EC 4.2.2.2 - Yersinia enterocolitica WA; GenBank AJI84205.1; PDB 6OJK, 6OJL
pectate lyase (PelY), EC 4.2.2.2 - Yersinia pseudotuberculosis; GenBank AAA27660.1; UniProt P11278